# Protein modification > glycosylation > N-linked glycosylation > dolichol-phosphate-linked oligosaccharide precursor assembly > ALG13-ALG14 UDP-N-acetylglucosamine transferase heterodimer > catalytic component ALG13

Organism: Populus trichocarpa
Source: MapMan bin assignment (PLAZA 5.0)

Genes assigned to this bin (2):
- LOC7473871 (uncharacterized LOC7473871)
- LOC18098809 (uncharacterized LOC18098809)

Identifier: 18.1.1.4.2.1
Parent bin: Protein modification > glycosylation > N-linked glycosylation > dolichol-phosphate-linked oligosaccharide precursor assembly > ALG13-ALG14 UDP-N-acetylglucosamine transferase heterodimer
